MapMan bin: Protein translocation > nucleus > nucleocytoplasmic transport > nuclear pore complex (NPC)
Species: Tarenaya hassleriana
Database: MapMan bin assignment (PLAZA 5.0)
Identifier: 23.5.1.1
Parent bin: Protein translocation > nucleus > nucleocytoplasmic transport
Child terms with annotated genes: Protein translocation > nucleus > nucleocytoplasmic transport > nuclear pore complex (NPC) > outer ring (11); Protein translocation > nucleus > nucleocytoplasmic transport > nuclear pore complex (NPC) > inner ring (4); Protein translocation > nucleus > nucleocytoplasmic transport > nuclear pore complex (NPC) > linker subcomplex (2); Protein translocation > nucleus > nucleocytoplasmic transport > nuclear pore complex (NPC) > transmembrane ring (2); Protein translocation > nucleus > nucleocytoplasmic transport > nuclear pore complex (NPC) > nuclear basket (6); Protein translocation > nucleus > nucleocytoplasmic transport > nuclear pore complex (NPC) > central subcomplex (5); Protein translocation > nucleus > nucleocytoplasmic transport > nuclear pore complex (NPC) > cytoplasmic filaments (2)

Protein translocation > nucleus > nucleocytoplasmic transport > nuclear pore complex (NPC) > outer ring (11):
- THA.LOC104810067
- THA.LOC104812445
- THA.LOC104803556
- THA.LOC104814894
- THA.LOC104815358
- THA.LOC104813581
- THA.LOC104812443
- THA.LOC104823610
- THA.LOC104806485
- THA.LOC104803757
- THA.LOC104822664

Protein translocation > nucleus > nucleocytoplasmic transport > nuclear pore complex (NPC) > inner ring (4):
THA.LOC104818481, THA.LOC104824773, THA.LOC104808989, THA.LOC104823681

Protein translocation > nucleus > nucleocytoplasmic transport > nuclear pore complex (NPC) > linker subcomplex (2):
- THA.LOC104817509
- THA.LOC104826852

Protein translocation > nucleus > nucleocytoplasmic transport > nuclear pore complex (NPC) > transmembrane ring (2):
THA.LOC104805370 THA.LOC104810627

Protein translocation > nucleus > nucleocytoplasmic transport > nuclear pore complex (NPC) > nuclear basket (6):
- THA.LOC104810518
- THA.LOC104813306
- THA.LOC104815529
- THA.LOC104816476
- THA.LOC104818004
- THA.LOC104823155

Protein translocation > nucleus > nucleocytoplasmic transport > nuclear pore complex (NPC) > central subcomplex (5):
THA.LOC104802481, THA.LOC104806451, THA.LOC104817965, THA.LOC104819823, THA.LOC104825515

Protein translocation > nucleus > nucleocytoplasmic transport > nuclear pore complex (NPC) > cytoplasmic filaments (2):
THA.LOC104822690 THA.LOC104809224
